RNA biosynthesis > transcriptional regulation > bZIP  transcription factor superfamily > TGA transcription factor activity > transcriptional co-activator (BOP)
Glycine max, MapMan bin assignment (PLAZA 5.0)

Identifier: 15.5.4.4.2
Parent bin: RNA biosynthesis > transcriptional regulation > bZIP  transcription factor superfamily > TGA transcription factor activity

Genes assigned to this bin (2):
- LOC100783294 (BTB/POZ domain and ankyrin repeat-containing protein COCH)
- LOC100811388 (BTB/POZ domain and ankyrin repeat-containing protein NOOT2)
